Thiamine diphosphate biosynthesis in Cereibacter azotoformans

Class: Cofactor biosynthesis. Proteins placed by automatic annotation (unreviewed entries).

Sub-pathway: 4-methyl-5-(2-phosphoethyl)-thiazole from 5-(2-hydroxyethyl)-4-methylthiazole
Step 1 of 1: hydroxyethylthiazole kinase (EC 2.7.1.50). Genes: thiM (C8J28_13422, A0A2T5JN94)
  5-(2-hydroxyethyl)-4-methylthiazole + ATP = 4-methyl-5-(2-phosphooxyethyl)-thiazole + ADP + H(+) [RHEA:24212]

Sub-pathway: thiamine phosphate from 4-amino-2-methyl-5-diphosphomethylpyrimidine and 4-methyl-5-(2-phosphoethyl)-thiazole
Step 1 of 1: thiamine phosphate synthase (EC 2.5.1.3). Genes: thiE (C8J28_13421, A0A2T5JN67)
  2-(2-carboxy-4-methylthiazol-5-yl)ethyl phosphate + 4-amino-2-methyl-5-(diphosphooxymethyl)pyrimidine + 2 H(+) = thiamine phosphate + CO2 + diphosphate [RHEA:47848]
  4-methyl-5-(2-phosphooxyethyl)-thiazole + 4-amino-2-methyl-5-(diphosphooxymethyl)pyrimidine + H(+) = thiamine phosphate + diphosphate [RHEA:22328]
  2-[(2R,5Z)-2-carboxy-4-methylthiazol-5(2H)-ylidene]ethyl phosphate + 4-amino-2-methyl-5-(diphosphooxymethyl)pyrimidine + 2 H(+) = thiamine phosphate + CO2 + diphosphate [RHEA:47844]

Not placed at a step:
Other members. Genes: C8J28_13420 (A0A2T5JN52)
